Regulon: 676755938 targets
Species: Sisymbrium irio
Database: PlantRegMap
Method: promoter scan with the factor's binding motif, no further support

Genes with the motif in their promoter (899):
676695452, 676695526, 676695732, 676697104, 676697284, 676697346, 676697362, 676697624, 676697736, 676698648, 676698656, 676698754, 676698792, 676698808, 676699060, 676699112, 676699166, 676699192, 676699210, 676699302, 676699544, 676699566, 676699686, 676699726, 676699774,
676699798, 676700082, 676700340, 676700530, 676700642, 676700870, 676700904, 676700906, 676701066, 676701212, 676701322, 676701452, 676701464, 676701552, 676701656, 676702000, 676702074, 676702100, 676702182, 676702196, 676702200, 676702232, 676702258, 676702320, 676702360,
676702432, 676702452, 676702590, 676702982, 676703008, 676703046, 676703272, 676703350, 676703492, 676703572, 676703590, 676703610, 676703678, 676703810, 676703958, 676703960, 676703974, 676703996, 676704034, 676704110, 676704172, 676704424, 676704442, 676704516, 676704520,
676704622, 676704826, 676704912, 676705438, 676705590, 676705760, 676705830, 676705898, 676705940, 676706192, 676706346, 676706448, 676706570, 676706574, 676706782, 676706878, 676707226, 676707270, 676707298, 676707378, 676707418, 676707430, 676707526, 676707534, 676707624,
676707632, 676707662, 676707666, 676707712, 676707732, 676707794, 676707970, 676708072, 676708330, 676708336, 676708362, 676708368, 676708404, 676708728, 676708782, 676708900, 676708922, 676709012, 676709062, 676709064, 676709114, 676709206, 676709266, 676709294, 676709366,
676709452, 676709466, 676709468, 676709556, 676709680, 676709992, 676710070, 676710412, 676710444, 676710486, 676710572, 676710626, 676710802, 676711028, 676711088, 676711156, 676711226, 676711260, 676711280, 676711498, 676711556, 676711588, 676711590, 676711710, 676711760,
676711816, 676711828, 676711842, 676711862, 676711992, 676712436, 676712602, 676712652, 676712672, 676712742, 676712778, 676712790, 676712938, 676712960, 676713004, 676713298, 676713302, 676713486, 676713620, 676713672, 676713724, 676713746, 676714006, 676714454, 676714728,
676715174, 676715250, 676715274, 676715352, 676715364, 676715492, 676715512, 676715640, 676715650, 676715704, 676715764, 676715838, 676716002, 676716030, 676716328, 676716392, 676716430, 676716592, 676716838, 676717054, 676717102, 676717166, 676717198, 676717206, 676717248,
676717276, 676717314, 676717554, 676717584, 676717670, 676717986, 676718008, 676718360, 676718656, 676718754, 676718826, 676718828, 676719040, 676719134, 676719150, 676719158, 676719352, 676719668, 676719812, 676719912, 676719928, 676719930, 676719978, 676720178, 676720418,
676720846, 676720848, 676721304, 676721412, 676721452, 676721612, 676721678, 676721684, 676721730, 676721744, 676721958, 676722268, 676722306, 676722334, 676722464, 676722568, 676722606, 676722620, 676722684, 676722780, 676722834, 676722840, 676722866, 676722870, 676723184,
676723188, 676723392, 676723554, 676723718, 676723988, 676724018, 676724184, 676724400, 676724514, 676724716, 676724738, 676724774, 676724854, 676724856, 676724924, 676725026, 676725224, 676725240, 676725356, 676725372, 676725414, 676725424, 676725730, 676725970, 676726040,
676726300, 676726538, 676727168, 676727330, 676727372, 676727672, 676727762, 676727930, 676728134, 676728262, 676728264, 676728340, 676728342, 676728414, 676728524, 676728680, 676729092, 676729094, 676729144, 676729198, 676729216, 676729308, 676729312, 676729888, 676729926,
676730008, 676730226, 676730454, 676730504, 676730566, 676730650, 676730842, 676731320, 676731478, 676731512, 676731660, 676731720, 676731734, 676731766, 676731936, 676732230, 676732298, 676732328, 676732338, 676732490, 676732746, 676732948, 676732952, 676733340, 676733362,
676733520, 676733522, 676733546, 676733644, 676733788, 676733862, 676733980, 676734158, 676734264, 676734282, 676734340, 676734352, 676734400, 676734418, 676734448, 676734518, 676735010, 676735134, 676735244, 676735336, 676735390, 676735442, 676735574, 676735584, 676735622,
676735736, 676735812, 676735858, 676736188, 676736256, 676736334, 676736454, 676736688, 676736724, 676736878, 676737022, 676737078, 676737112, 676737476, 676737552, 676737786, 676737830, 676737842, 676737930, 676738006, 676738232, 676738318, 676738506, 676738622, 676738682,
676738684, 676738838, 676739026, 676739048, 676739050, 676739078, 676739196, 676739502, 676739830, 676739842, 676739906, 676739942, 676740048, 676740134, 676740182, 676740230, 676740434, 676740602, 676740694, 676740918, 676740982, 676740990, 676741154, 676741266, 676741306,
676741360, 676741620, 676741870, 676742242, 676742262, 676742408, 676742512, 676742600, 676742608, 676742652, 676742776, 676742826, 676742926, 676743400, 676743470, 676743518, 676743752, 676744078, 676744136, 676744290, 676744336, 676744444, 676744762, 676744778, 676744788,
676744804, 676744974, 676744976, 676745092, 676745098, 676745354, 676745560, 676745608, 676745610, 676745680, 676745786, 676745960, 676746248, 676746544, 676746652, 676746656, 676746714, 676746778, 676746812, 676746844, 676746880, 676746962, 676747034, 676747230, 676747334,
676747434, 676747440, 676747478, 676747628, 676747812, 676747834, 676747874, 676747942, 676747954, 676747980, 676748064, 676749000, 676749074, 676749142, 676749234, 676749532, 676750154, 676750192, 676750198, 676750254, 676750282, 676750436, 676750456, 676750512, 676750528,
676750594, 676750792, 676750794, 676750830, 676750996, 676751092, 676751180, 676751238, 676751248, 676751446, 676751532, 676751536, 676751564, 676751690, 676751808, 676751892, 676752334, 676752448, 676752526, 676752592, 676752616, 676752644, 676753170, 676753246, 676753556,
676753656, 676753830, 676753868, 676753900, 676754086, 676754606, 676754732, 676755010, 676755022, 676755288, 676755488, 676755650, 676755908, 676755966, 676755968, 676756108, 676756112, 676756166, 676756336, 676756542, 676756552, 676756616, 676756862, 676757078, 676757210,
676757218, 676757590, 676757646, 676757650, 676757784, 676757960, 676758112, 676758160, 676758164, 676758248, 676758370, 676758372, 676758376, 676758460, 676758568, 676758570, 676758622, 676758700, 676758704, 676758706, 676758892, 676759030, 676759132, 676759200, 676759298,
676759500, 676759532, 676759654, 676759682, 676759794, 676759944, 676759956, 676759970, 676760172, 676760308, 676760378, 676760430, 676760514, 676760988, 676760990, 676761120, 676761146, 676761164, 676761200, 676761248, 676761418, 676761692, 676761848, 676761872, 676761940,
676761988, 676762128, 676762206, 676762208, 676762302, 676762464, 676762592, 676762776, 676762780, 676762856, 676763164, 676763222, 676763512, 676763570, 676763578, 676763590, 676763730, 676763786, 676764208, 676764532, 676764576, 676764628, 676764696, 676765036, 676766090,
676766438, 676766664, 676766822, 676767108, 676767140, 676767204, 676767206, 676767244, 676767310, 676767426, 676767560, 676767658, 676767800, 676767804, 676767834, 676767950, 676767994, 676767996, 676768040, 676768188, 676768300, 676768440, 676768490, 676768520, 676768522,
676768596, 676768602, 676768754, 676768840, 676768982, 676768998, 676769028, 676769172, 676769174, 676769200, 676769212, 676769240, 676769326, 676769330, 676769348, 676769458, 676769676, 676769720, 676769772, 676769786, 676769794, 676769812, 676769894, 676769966, 676769996,
676770044, 676770128, 676770150, 676770154, 676770194, 676770316, 676770380, 676770444, 676770508, 676770850, 676770938, 676770984, 676771068, 676771254, 676771256, 676771346, 676771362, 676771370, 676771524, 676771568, 676771606, 676771926, 676771958, 676772080, 676772142,
676772236, 676772530, 676772636, 676772754, 676772878, 676772936, 676772968, 676773000, 676773128, 676773260, 676773308, 676773406, 676773416, 676773788, 676773856, 676774038, 676774160, 676774198, 676774282, 676774352, 676774468, 676774672, 676774842, 676774880, 676774884,
676774968, 676774986, 676775132, 676775192, 676775238, 676775278, 676775298, 676775302, 676775352, 676775354, 676775382, 676775384, 676775404, 676775410, 676775496, 676775566, 676775654, 676775838, 676776098, 676776184, 676776530, 676776764, 676776780, 676777030, 676777066,
676777068, 676777088, 676777100, 676777334, 676777598, 676777602, 676777718, 676777722, 676778000, 676778122, 676778152, 676778236, 676778384, 676778458, 676778460, 676778508, 676778510, 676778632, 676778698, 676778702, 676778758, 676778844, 676778866, 676778990, 676779010,
676779012, 676779134, 676779158, 676779170, 676779238, 676779268, 676779284, 676779478, 676779580, 676779624, 676779626, 676779762, 676779826, 676779866, 676779928, 676779932, 676779934, 676780014, 676780026, 676780028, 676780184, 676780230, 676780238, 676780498, 676780558,
676780596, 676780624, 676780870, 676781078, 676781080, 676781204, 676781206, 676781354, 676781492, 676781514, 676781576, 676781748, 676781852, 676781864, 676781874, 676782628, 676782640, 676782764, 676782792, 676782962, 676783116, 676783180, 676783190, 676783192, 676783342,
676783388, 676783392, 676783762, 676783800, 676783802, 676783988, 676784016, 676784258, 676784750, 676784796, 676784862, 676784878, 676785002, 676785046, 676785060, 676785104, 676785106, 676785172, 676785308, 676785880, 676785898, 676785906, 676785908, 676785920, 676785948,
676786164, 676786532, 676786738, 676786740, 676786766, 676786932, 676786982, 676787056, 676787264, 676787366, 676787528, 676787640, 676787684, 676788306, 676788402, 676788584, 676788872, 676789182, 676789470, 676789656, 676789838, 676789872, 676789876, 676789894, 676789910,
676790044, 676790316, 676790322, 676790556, 676790576, 676790714, 676790872, 676790904, 676790974, 676791278, 676791384, 676791394, 676791414, 676791476, 676791572, 676791626, 676791668, 676791692, 676791694, 676791750, 676791914, 676791916, 676792076, 676792090, 676792138,
676792158, 676792164, 676792186, 676792222, 676792226, 676792314, 676792342, 676792366, 676792506, 676792520, 676792922, 676793280, 676793342, 676793700, 676794206, 676794268, 676794498, 676794502, 676794512, 676794608, 676794648, 676794652, 676794698, 676794830
